Organism: Coffea canephora
Source: PlantRegMap
Method: promoter scan with the factor's binding motif, no further support

Genes with the motif in their promoter (423):
Cc10_g00230, Cc06_g13380, Cc03_g08320, Cc11_g04400, Cc07_g14170, Cc06_g09670, Cc10_g09410, Cc11_g12550, Cc09_g00830, Cc07_g05510, Cc08_g11950, Cc06_g12510, Cc04_g11880, Cc04_g16820, Cc08_g11210, Cc06_g10290, Cc08_g03940, Cc06_g08290, Cc02_g32960, Cc06_g16310, Cc04_g00370, Cc10_g07500, Cc06_g12450, Cc04_g01800, Cc05_g12340,
Cc02_g28800, Cc04_g11110, Cc08_g12610, Cc07_g01960, Cc00_g12030, Cc06_g23680, Cc00_g02270, Cc08_g11960, Cc01_g21780, Cc03_g03810, Cc06_g10190, Cc02_g24780, Cc02_g02070, Cc07_g11370, Cc00_g08290, Cc06_g12990, Cc06_g20040, Cc02_g07030, Cc11_g01750, Cc00_g30430, Cc07_g20950, Cc06_g23440, Cc00_g15490, Cc04_g10020, Cc10_g12130,
Cc11_g05460, Cc04_g01270, Cc02_g15170, Cc11_g08620, Cc02_g32970, Cc05_g09210, Cc11_g15110, Cc02_g12360, Cc04_g08420, Cc02_g01400, Cc04_g03880, Cc11_g07050, Cc08_g14100, Cc04_g09560, Cc02_g30140, Cc07_g16360, Cc02_g02660, Cc00_g26360, Cc10_g01230, Cc01_g21790, Cc06_g16560, Cc04_g07650, Cc01_g10200, Cc08_g12870, Cc04_g17020,
Cc08_g09020, Cc02_g21870, Cc01_g07360, Cc03_g08300, Cc02_g08970, Cc03_g05320, Cc07_g10530, Cc02_g26140, Cc06_g15730, Cc05_g08740, Cc02_g09360, Cc02_g06380, Cc00_g05550, Cc06_g14490, Cc08_g01150, Cc09_g06040, Cc02_g25730, Cc03_g09700, Cc10_g07480, Cc02_g32830, Cc11_g03220, Cc03_g00850, Cc03_g01370, Cc01_g09120, Cc06_g17440,
Cc03_g15040, Cc04_g04330, Cc06_g04630, Cc09_g06300, Cc11_g03230, Cc06_g16130, Cc00_g27260, Cc07_g02040, Cc03_g07970, Cc04_g17190, Cc04_g04250, Cc07_g03070, Cc02_g03470, Cc09_g05620, Cc11_g02950, Cc02_g31460, Cc01_g14210, Cc06_g20390, Cc07_g05100, Cc00_g16670, Cc02_g16080, Cc09_g04790, Cc06_g00180, Cc06_g09790, Cc01_g05920,
Cc11_g12720, Cc00_g33300, Cc10_g03400, Cc08_g02770, Cc00_g01940, Cc08_g08920, Cc00_g03970, Cc06_g04930, Cc09_g09280, Cc00_g18920, Cc09_g02090, Cc02_g27800, Cc07_g06360, Cc00_g22280, Cc00_g09490, Cc07_g15090, Cc05_g15840, Cc02_g27170, Cc05_g00990, Cc01_g08970, Cc02_g32750, Cc08_g06890, Cc02_g10810, Cc09_g00100, Cc01_g15140,
Cc01_g06940, Cc07_g05520, Cc08_g09090, Cc03_g03380, Cc00_g02200, Cc04_g05910, Cc09_g00570, Cc00_g07800, Cc11_g10640, Cc01_g06750, Cc01_g12220, Cc02_g11170, Cc04_g05430, Cc10_g12590, Cc02_g07120, Cc06_g19820, Cc02_g16070, Cc01_g21500, Cc11_g10910, Cc06_g21760, Cc01_g15890, Cc01_g03610, Cc03_g11050, Cc02_g20890, Cc00_g08120,
Cc02_g17090, Cc04_g14840, Cc02_g06870, Cc11_g04250, Cc06_g15380, Cc08_g02390, Cc02_g23430, Cc01_g07320, Cc00_g27890, Cc07_g07290, Cc10_g12960, Cc05_g08140, Cc10_g06880, Cc00_g12110, Cc00_g23640, Cc11_g10860, Cc00_g05800, Cc09_g02380, Cc00_g09050, Cc02_g11320, Cc10_g13460, Cc02_g37620, Cc00_g22320, Cc04_g02010, Cc11_g09070,
Cc06_g22050, Cc01_g14250, Cc00_g25350, Cc11_g00290, Cc01_g17510, Cc02_g08230, Cc10_g08180, Cc00_g20890, Cc06_g19290, Cc05_g07730, Cc10_g14500, Cc06_g03650, Cc10_g12650, Cc02_g14940, Cc02_g32950, Cc08_g08140, Cc05_g01270, Cc00_g09420, Cc02_g06590, Cc11_g09590, Cc03_g15310, Cc07_g16410, Cc02_g31420, Cc01_g06210, Cc00_g20670,
Cc01_g07310, Cc07_g02660, Cc10_g00140, Cc10_g01890, Cc02_g27890, Cc06_g08510, Cc04_g12960, Cc02_g08740, Cc11_g00540, Cc01_g17500, Cc02_g25930, Cc02_g07230, Cc04_g16330, Cc06_g07970, Cc02_g16690, Cc07_g08800, Cc00_g06430, Cc07_g13750, Cc07_g15740, Cc10_g09430, Cc10_g06290, Cc08_g03440, Cc06_g22360, Cc07_g19800, Cc11_g14020,
Cc01_g07560, Cc00_g04500, Cc06_g19960, Cc09_g07690, Cc02_g09670, Cc06_g04190, Cc06_g15250, Cc09_g08490, Cc00_g12290, Cc02_g28520, Cc08_g06230, Cc02_g18350, Cc02_g09950, Cc04_g14190, Cc02_g20570, Cc04_g07460, Cc10_g07770, Cc09_g10460, Cc06_g08500, Cc00_g17700, Cc05_g03080, Cc02_g37320, Cc11_g09100, Cc00_g26000, Cc03_g06750,
Cc04_g13460, Cc00_g20950, Cc07_g11740, Cc01_g13620, Cc06_g02390, Cc00_g30970, Cc07_g15150, Cc08_g06250, Cc10_g13370, Cc02_g14110, Cc01_g02800, Cc01_g21360, Cc02_g36860, Cc02_g26310, Cc02_g13650, Cc01_g05460, Cc00_g32780, Cc01_g16880, Cc02_g14670, Cc06_g13640, Cc00_g18420, Cc10_g12740, Cc09_g09880, Cc00_g11630, Cc01_g04800,
Cc08_g12220, Cc10_g00710, Cc02_g37110, Cc07_g02020, Cc10_g06360, Cc02_g32550, Cc02_g27300, Cc03_g00350, Cc08_g08600, Cc10_g15210, Cc01_g04150, Cc00_g17910, Cc07_g18500, Cc11_g15930, Cc07_g06500, Cc11_g08690, Cc02_g01840, Cc03_g03920, Cc02_g10440, Cc10_g08240, Cc02_g20230, Cc04_g16180, Cc00_g14240, Cc03_g10290, Cc06_g17970,
Cc10_g04950, Cc00_g15330, Cc01_g07790, Cc06_g22810, Cc00_g20290, Cc05_g06090, Cc11_g12330, Cc00_g26010, Cc02_g08870, Cc01_g01220, Cc00_g35640, Cc01_g19480, Cc07_g13840, Cc08_g10650, Cc02_g17410, Cc02_g31740, Cc07_g03140, Cc07_g05350, Cc02_g34060, Cc03_g14910, Cc06_g18870, Cc06_g22430, Cc10_g05430, Cc02_g31360, Cc04_g01480,
Cc07_g17890, Cc04_g04700, Cc03_g16150, Cc04_g08010, Cc02_g33440, Cc06_g16490, Cc00_g22550, Cc04_g03990, Cc03_g02400, Cc08_g10890, Cc06_g16280, Cc02_g38730, Cc09_g03040, Cc01_g09350, Cc09_g07230, Cc00_g04210, Cc05_g05630, Cc06_g05180, Cc00_g21860, Cc00_g06910, Cc04_g05980, Cc05_g06030, Cc11_g15780, Cc05_g03930, Cc06_g22440,
Cc06_g21810, Cc03_g01410, Cc03_g01110, Cc05_g12170, Cc01_g11290, Cc10_g04150, Cc04_g11020, Cc06_g15650, Cc07_g18030, Cc06_g23080, Cc02_g03380, Cc07_g01790, Cc02_g18220, Cc07_g15420, Cc01_g12500, Cc05_g00800, Cc01_g15310, Cc00_g06680, Cc00_g25610, Cc03_g09900, Cc00_g06050, Cc10_g09930, Cc06_g14700, Cc00_g18410, Cc10_g09900,
Cc06_g08460, Cc03_g08310, Cc10_g05390, Cc01_g07140, Cc04_g02770, Cc02_g33950, Cc10_g11920, Cc06_g20070, Cc01_g00970, Cc11_g08830, Cc02_g15300, Cc07_g13890, Cc03_g01020, Cc04_g03040, Cc08_g10350, Cc04_g15290, Cc07_g15160, Cc02_g21190, Cc03_g06140, Cc07_g15370, Cc02_g30150, Cc00_g27280, Cc07_g14730

Regulon: Cc02_g04800 targets
